Organism: Pedococcus badiiscoriae. Proteins placed by automatic annotation (unreviewed entries).

Sub-pathway: IMP from 5-formamido-1-(5-phospho-D-ribosyl)imidazole-4-carboxamide
Step 1 of 1: IMP cyclohydrolase (EC 3.5.4.10); phosphoribosylaminoimidazolecarboxamide formyltransferase (EC 2.1.2.3). Genes: purH (BJ986_002004, A0A852WE37)
  IMP + H2O = 5-formamido-1-(5-phospho-D-ribosyl)imidazole-4-carboxamide [RHEA:18445]
  (6R)-10-formyltetrahydrofolate + 5-amino-1-(5-phospho-beta-D-ribosyl)imidazole-4-carboxamide = 5-formamido-1-(5-phospho-D-ribosyl)imidazole-4-carboxamide + (6S)-5,6,7,8-tetrahydrofolate [RHEA:22192]

Sub-pathway: N(1)-(5-phospho-D-ribosyl)glycinamide from 5-phospho-alpha-D-ribose 1-diphosphate
Step 1 of 2: amidophosphoribosyltransferase (EC 2.4.2.14). Genes: purF (BJ986_001565, A0A852WDH2)
  5-phospho-beta-D-ribosylamine + L-glutamate + diphosphate = 5-phospho-alpha-D-ribose 1-diphosphate + L-glutamine + H2O [RHEA:14905]
Step 2 of 2: phosphoribosylamine--glycine ligase (EC 6.3.4.13). Genes: purD (BJ986_001547, A0A852WEA5)
  5-phospho-beta-D-ribosylamine + glycine + ATP = N(1)-(5-phospho-beta-D-ribosyl)glycinamide + ADP + phosphate + H(+) [RHEA:17453]

Sub-pathway: N(2)-formyl-N(1)-(5-phospho-D-ribosyl)glycinamide from N(1)-(5-phospho-D-ribosyl)glycinamide (10-formyl THF route)
Step 1 of 1: phosphoribosylglycinamide formyltransferase 1 (EC 2.1.2.2). Genes: purN (BJ986_002003, A0A852WQA8)
  N(1)-(5-phospho-beta-D-ribosyl)glycinamide + (6R)-10-formyltetrahydrofolate = N(2)-formyl-N(1)-(5-phospho-beta-D-ribosyl)glycinamide + (6S)-5,6,7,8-tetrahydrofolate + H(+) [RHEA:15053]

Sub-pathway: 5-amino-1-(5-phospho-D-ribosyl)imidazole from N(2)-formyl-N(1)-(5-phospho-D-ribosyl)glycinamide
Step 1 of 2: phosphoribosylformylglycinamidine synthase (EC 6.3.5.3). Genes: purL (BJ986_001552, A0A852WLI2)
  N(2)-formyl-N(1)-(5-phospho-beta-D-ribosyl)glycinamide + L-glutamine + ATP + H2O = 2-formamido-N(1)-(5-O-phospho-beta-D-ribosyl)acetamidine + L-glutamate + ADP + phosphate + H(+) [RHEA:17129]
Step 1 of 2: phosphoribosylformylglycinamidine synthase (EC 6.3.5.3); glutaminase (EC 3.5.1.2). Genes: purQ (BJ986_001551, A0A852WK57)
  N(2)-formyl-N(1)-(5-phospho-beta-D-ribosyl)glycinamide + L-glutamine + ATP + H2O = 2-formamido-N(1)-(5-O-phospho-beta-D-ribosyl)acetamidine + L-glutamate + ADP + phosphate + H(+) [RHEA:17129]
  L-glutamine + H2O = L-glutamate + NH4(+) [RHEA:15889]
Step 2 of 2: phosphoribosylformylglycinamidine cyclo-ligase (EC 6.3.3.1). Genes: purM (BJ986_001569, A0A852WPA5)
  2-formamido-N(1)-(5-O-phospho-beta-D-ribosyl)acetamidine + ATP = 5-amino-1-(5-phospho-beta-D-ribosyl)imidazole + ADP + phosphate + H(+) [RHEA:23032]

Sub-pathway: 5-amino-1-(5-phospho-D-ribosyl)imidazole-4-carboxylate from 5-amino-1-(5-phospho-D-ribosyl)imidazole (N5-CAIR route)
Step 1 of 2: 5-(carboxyamino)imidazole ribonucleotide synthase (EC 6.3.4.18). Genes: purK (BJ986_002108, A0A852WJ23)
  5-amino-1-(5-phospho-beta-D-ribosyl)imidazole + hydrogencarbonate + ATP = 5-carboxyamino-1-(5-phospho-D-ribosyl)imidazole + ADP + phosphate + 2 H(+) [RHEA:19317]
Step 2 of 2: 5-(carboxyamino)imidazole ribonucleotide mutase (EC 5.4.99.18). Genes: purE (BJ986_002109, A0A852WQX9)
  5-carboxyamino-1-(5-phospho-D-ribosyl)imidazole + H(+) = 5-amino-1-(5-phospho-D-ribosyl)imidazole-4-carboxylate [RHEA:13193]

Sub-pathway: 5-amino-1-(5-phospho-D-ribosyl)imidazole-4-carboxamide from 5-amino-1-(5-phospho-D-ribosyl)imidazole-4-carboxylate
Step 1 of 2: phosphoribosylaminoimidazolesuccinocarboxamide synthase (EC 6.3.2.6). Genes: purC (BJ986_001548, A0A852WHM2)
  5-amino-1-(5-phospho-D-ribosyl)imidazole-4-carboxylate + L-aspartate + ATP = (2S)-2-[5-amino-1-(5-phospho-beta-D-ribosyl)imidazole-4-carboxamido]succinate + ADP + phosphate + 2 H(+) [RHEA:22628]
Step 2 of 2: adenylosuccinate lyase (EC 4.3.2.2). Genes: BJ986_001312 (A0A852WKU4)
  (2S)-2-[5-amino-1-(5-phospho-beta-D-ribosyl)imidazole-4-carboxamido]succinate = 5-amino-1-(5-phospho-beta-D-ribosyl)imidazole-4-carboxamide + fumarate [RHEA:23920]
  N(6)-(1,2-dicarboxyethyl)-AMP = fumarate + AMP [RHEA:16853]

Sub-pathway: formate from 10-formyl-5,6,7,8-tetrahydrofolate
Step 1 of 1: formyltetrahydrofolate deformylase (EC 3.5.1.10). Genes: purU (BJ986_000386, A0A852WAQ9)
  (6R)-10-formyltetrahydrofolate + H2O = (6S)-5,6,7,8-tetrahydrofolate + formate + H(+) [RHEA:19833]

Pathway: IMP biosynthesis via de novo pathway (purine metabolism) in Pedococcus badiiscoriae.
